MapMan bin: Secondary metabolism > phenolics > flavonoid biosynthesis > anthocyanidins
Species: Salvia bowleyana
Database: MapMan bin assignment (PLAZA 5.0)
Identifier: 9.2.2.10
Parent bin: Secondary metabolism > phenolics > flavonoid biosynthesis
Child terms with annotated genes: Secondary metabolism > phenolics > flavonoid biosynthesis > anthocyanidins > anthocyanidin synthase (1)

Secondary metabolism > phenolics > flavonoid biosynthesis > anthocyanidins > anthocyanidin synthase (1):
SalBow1G6102
